Organism: Castellaniella defragrans 65Phen. Proteins placed by automatic annotation (unreviewed entries).

Sub-pathway: 7,8-diaminononanoate from 8-amino-7-oxononanoate (SAM route)
Step 1 of 1: adenosylmethionine--8-amino-7-oxononanoate transaminase (EC 2.6.1.62). Genes: bioA (BN940_13316, W8X4W2)
  (8S)-8-amino-7-oxononanoate + S-adenosyl-L-methionine = S-adenosyl-4-methylsulfanyl-2-oxobutanoate + (7R,8S)-7,8-diammoniononanoate [RHEA:16861]

Sub-pathway: biotin from 7,8-diaminononanoate
Step 1 of 2: dethiobiotin synthase (EC 6.3.3.3). Genes: bioD (BN940_13301, W8WZS2)
  (7R,8S)-7,8-diammoniononanoate + CO2 + ATP = (4R,5S)-dethiobiotin + ADP + phosphate + 3 H(+) [RHEA:15805]
Step 2 of 2: biotin synthase (EC 2.8.1.6). Genes: bioB (BN940_15641, W8X0X5)
  (4R,5S)-dethiobiotin + (sulfur carrier)-SH + 2 reduced [2Fe-2S]-[ferredoxin] + 2 S-adenosyl-L-methionine = (sulfur carrier)-H + biotin + 2 5'-deoxyadenosine + 2 L-methionine + 2 oxidized [2Fe-2S]-[ferredoxin] [RHEA:22060]

Pathway: biotin biosynthesis (cofactor biosynthesis) in Castellaniella defragrans 65Phen.
